Selenoamino acid metabolism in Bacillus cereus subsp cytotoxis NVH 391 98
Subsystem of AGORA2 Bacillus cereus subsp cytotoxis NVH 391 98, a genome-scale metabolic model of Bacillus cereus subsp cytotoxis NVH 391 98, version 2.01. It holds 4 reactions and 7 genes.

- H2O + selenomethionine ⇌ 2-Oxobutanoate + Methaneselenol + Ammonium in the cytosol. Cystathionine Gamma-Lyase (EC 4.4.1.1), encoded by 315749.4.3151.peg. KEGG R04770.
- H2O + Se-Adenosylselenohomocysteine → Adenosine + Selenohomocysteine in the cytosol. Se-Adenosylselenohomocysteine Hydrolase (EC 3.3.1.1), encoded by BCER98_RS01765 or BCER98_RS09095 or BCER98_RS01765 or BCER98_RS00110 or BCER98_RS08635. MetaNetX MNXR4794.
- Selenohomocysteine + L-serine → H2O + Selenocystathionine in the cytosol. Selanocystathionine Beta-Synthase (EC 4.2.1.22), encoded by BCER98_RS15560. MetaNetX MNXR4803.
- Selenophosphate + L-Seryl-tRNA(Sec) → H+ + phosphate + L-Selenocysteinyl-tRNA(Sec) in the cytosol. selenocysteine synthase (EC 2.9.1.1), encoded by BCER98_RS18555 or BCER98_RS18555.

Genes: 315749.4.3151.peg, BCER98_RS01765, BCER98_RS09095, BCER98_RS00110, BCER98_RS08635, BCER98_RS18555, BCER98_RS15560